Mycolic acid biosynthesis in Streptomyces fungicidicus

Class: Lipid metabolism. Proteins placed by automatic annotation (unreviewed entries).

Member: enoyl-[acyl-carrier-protein] reductase (NADH) (EC 1.3.1.9). Genes: CNQ36_07755 (A0A494UXU7)
  a 2,3-saturated acyl-[ACP] + NAD(+) = a (2E)-enoyl-[ACP] + NADH + H(+) [RHEA:10240]
